(R)-pantothenate biosynthesis in Pseudidiomarina donghaiensis

Class: Cofactor biosynthesis. Proteins placed by automatic annotation (unreviewed entries).

Sub-pathway: (R)-pantoate from 3-methyl-2-oxobutanoate
Step 1 of 2: 3-methyl-2-oxobutanoate hydroxymethyltransferase (EC 2.1.2.11). Genes: panB (CWE24_08780, A0A432XFS0)
  (6R)-5,10-methylene-5,6,7,8-tetrahydrofolate + 3-methyl-2-oxobutanoate + H2O = 2-dehydropantoate + (6S)-5,6,7,8-tetrahydrofolate [RHEA:11824]
Step 2 of 2: 2-dehydropantoate 2-reductase (EC 1.1.1.169). Genes: CWE24_03615 (A0A432XLM2)
  (R)-pantoate + NADP(+) = 2-dehydropantoate + NADPH + H(+) [RHEA:16233]

Sub-pathway: (R)-pantothenate from (R)-pantoate and beta-alanine
Step 1 of 1: pantoate--beta-alanine ligase (AMP-forming) (EC 6.3.2.1). Genes: panC (CWE24_08775, A0A432XFM0)
  (R)-pantoate + beta-alanine + ATP = (R)-pantothenate + AMP + diphosphate + H(+) [RHEA:10912]
